A KEGG organism pathway
Organism: Chelonoidis abingdonii (Abingdon island giant tortoise) (Eukaryotes > Animals > Reptiles > Testudines)
Derived from the reference map by orthology, which does not show that the pathway is active here.

Genes:
  DHFR (116832833): dihydrofolate reductase [K00287; EC 1.5.1.3]
  MTHFD1 (116821306): C-1-tetrahydrofolate synthase, cytoplasmic isoform X1 [K00288; EC 1.5.1.5, 3.5.4.9, 6.3.4.3]
  116823758: LOW QUALITY PROTEIN: betaine--homocysteine S-methyltransferase 1-like [K00544; EC 2.1.1.5]
  MTR (116825827): LOW QUALITY PROTEIN: methionine synthase [K00548; EC 2.1.1.13]
  TYMS (116831986): thymidylate synthase [K00560; EC 2.1.1.45]
  SHMT1 (116814784): serine hydroxymethyltransferase, cytosolic [K00600; EC 2.1.2.1]
  SHMT2 (116827710): LOW QUALITY PROTEIN: serine hydroxymethyltransferase, mitochondrial [K00600; EC 2.1.2.1]
  FPGS (116835111): folylpolyglutamate synthase, mitochondrial isoform X1 [K01930; EC 6.3.2.17]
  SLCO1B3 (116834131): solute carrier organic anion transporter family, member 1B [K05043]
  ABCC1 (116830835): LOW QUALITY PROTEIN: multidrug resistance-associated protein 1 [K05665; EC 7.6.2.3]
  ABCC2 (116817639): canalicular multispecific organic anion transporter 1 isoform X1 [K05666]
  ABCC3 (116827531): canalicular multispecific organic anion transporter 2 isoform X1 [K05667]
  ABCC5 (116838540): multidrug resistance-associated protein 5 isoform X1 [K05668]
  ABCC4 (116827994): multidrug resistance-associated protein 4 [K05673]
  116823584: broad substrate specificity ATP-binding cassette transporter ABCG2-like [K05681]
  116833591: broad substrate specificity ATP-binding cassette transporter ABCG2-like [K05681]
  116836542: broad substrate specificity ATP-binding cassette transporter ABCG2-like [K05681]
  116836543: broad substrate specificity ATP-binding cassette transporter ABCG2-like isoform X1 [K05681]
  SLCO2B1 (116828358): solute carrier organic anion transporter family, member 2B [K14352]
  116818087: putative N-acetylated-alpha-linked acidic dipeptidase [K14592; EC 3.4.17.21]
  SLC19A1 (116818553): solute carrier family 19 (folate transporter), member 1 [K14609]
  116835654: MFS transporter, PCFT/HCP family, solute carrier family 46 (folate transporter), member 1 [K14613]
  MTHFR (116821910): methylenetetrahydrofolate reductase (NADPH) isoform X1 [K25004; EC 1.5.1.53]

The pathway described above: Folate transport and metabolism - Chelonoidis abingdonii (Abingdon island giant tortoise)
KEGG pathway cabi04981
Class: Organismal Systems > Digestive system
